Pathway: Neuroactive ligand signaling - Boleophthalmus pectinirostris (great blue-spotted mudskipper)
KEGG pathway bpec04082
Organism: Boleophthalmus pectinirostris (great blue-spotted mudskipper) (Eukaryotes > Animals > Fishes > other Teleostei)
Genes are placed on KEGG's reference pathway by orthology. The organism may not use every step.
Class: Environmental Information Processing > Signaling molecules and interaction

## Interactions and regulation (reference wiring, genes placed by orthology)
* Key: -> activation, -| inhibition, => induced expression, =| repressed expression, --- binding, -+- dissociation, ..> indirect effect, -/- lost interaction, ... state change.
* L-Glutamate is linked to grm1a group (grm1a, grm1b, grm5a, grm5b), grm3 group (grm3, grm6b, grm7, grm8b, 110168421 [GRM2], 110174424 [GRM4], 110173262 [GRM6], 110158052 [GRM7], 110161404 [GRM8]), grin3a group (grin3a, grin3bb, grin1b, grin1a, grin2aa, grin2ba, grin2bb, grin2ca, grin2da, 110157540 [GRIN3B], 110171215 [GRIN2C]), gria1a group (gria1a, gria2b, gria3b, gria4a, 110156443 [GRIA1], 110157786 [GRIA2], 110170303 [GRIA4]), grik3 group (grik3, grik4, grik5, 110153437 [GRIK2], 110160830 [GRIK5]) and slc1a1 group (slc1a1, slc1a3a, slc1a3, slc1a6, slc1a7a) (relation type not given)
* grm1a group -> 110155670 [GNAQ]; gnas/110170217 [GNAS]
* 110155670 [GNAQ] -> plcb2 group (plcb2, plcb3, plcb1l, plcb4, 110156950 [PLCB])
* plcb2 group is linked to prkcaa group (prkcaa, prkcab, prkcbb, prkcg, 110153511 [PRKCB]) via Diacylglycerol
* gnas/110170217 [GNAS] -> adcy1 group (adcy1, adcy2b, adcy2a, adcy3a, adcy5, adcy6, adcy6b, adcy7, adcy8, adcy9, 110172262 [ADCY1], 110155386 [ADCY3], si:dkey-206f10.1, 110166178 [ADCY9], 110158296 [ADCY4])
* adcy1 group is linked to prkacbb group (prkacbb, prkacba, prkacab, 110166288 [PKA]) via 3',5'-Cyclic AMP
* grm3 group -> gnai1 group (gnai1, gnai3, gnao1a, gnao1b, gnb2, gnb3b, gnb3a, gng3, gng4, gng7, gng10, gngt1, gngt2b, gng2, gnb4, gng8, 110168443 [GNAI], 110168673 [GNAI], si:dkey-204f11.64, 110164147 [GNG5], si:ch211-286b5.5)
* gnai1 group -| adcy2b group (adcy1, adcy2b, adcy2a, adcy3a, adcy5, adcy6, adcy6b, adcy7, adcy8, adcy9, 110172262 [ADCY1], 110155386 [ADCY3], si:dkey-206f10.1, 110166178 [ADCY9], 110158296 [ADCY4], 110155229 [GABRR])
* Calcium cation/Sodium cation is linked to grin3a group (relation type not given)
* Sodium cation is linked to gria1a group (relation type not given)
* L-Adrenaline/L-Noradrenaline is linked to adra1d group (adra1d, adra1b, adra1ab, 110174997 [ADRA1B]), adrb1, adra2a group (adra2a, adra2b, adra2db, adra2c, 110156978 [ADRA2A], 110159476 [ADRA2C]) and slc6a2 (relation type not given)
* adra1d group -> 110160176 [GNA11]/110155670 [GNAQ]
* 110160176 [GNA11]/110155670 [GNAQ] -> plcb2 group
* adra2a group -> gnai1 group
* gnai1 group -| adcy1 group
* adrb1 -> gnas/110170217 [GNAS]
* L-Adrenaline/L-Noradrenaline is linked to slc18a2/110173987 [SLC18A1_2] (relation type not given)
* Sodium cation/Calcium cation is linked to grik3 group (relation type not given)
* L-Glutamate is linked to slc17a7a/slc17a6b/110159755 [SLC17A6_7_8] (relation type not given)
* Histamine is linked to hrh1 (relation type not given)
* hrh1 -> 110160176 [GNA11]/110155670 [GNAQ]
* Histamine is linked to slc18a2/110173987 [SLC18A1_2] (relation type not given)
* 4-Aminobutanoate is linked to gabbr2/gabbr1a, gabra6a group (gabra6a, gabra3, gabra1, gabrb1, gabrd, gabrg3, gabrg1, gabrg2, gabrp, gabrb4, 110155229 [GABRR], 110153194 [GABRA], 110153283 [GABRB], 110153193 [GABRG]) and slc6a11b/slc6a11a/110161861 [SLC6A13] (relation type not given)
* gabbr2/gabbr1a -> gnai1 group
* Glycine is linked to glra1 group (glra1, glrbb, glra3, 110157777 [GLRB]) and slc6a5/slc6a9 (relation type not given)
* Cl- is linked to glra1 group (relation type not given)
* ATP/ADP/UTP is linked to p2ry1 group (p2ry1, p2ry2.1, p2ry4, p2ry6, p2ry11, 110154003 [P2RY1], si:dkey-6n21.13, 110163700 [P2RY6]) (relation type not given)
* p2ry1 group -> 110160176 [GNA11]/110155670 [GNAQ]
* ATP is linked to p2ry11 (relation type not given)
* p2ry11 -> gnas/110170217 [GNAS]
* Acetylcholine is linked to chrm5a, chrm2a/110166866 [CHRM2] and chrna3 group (chrna3, chrna4b, chrna11, chrnb4, 110155091 [CHRNA7], 110163151 [CHRNA7]) (relation type not given)
* chrm2a/110166866 [CHRM2] -> gnai1 group
* chrm5a -> 110160176 [GNA11]/110155670 [GNAQ]
* ADP/UDP-glucose is linked to p2ry12/110163701 [P2RY13]/110153811 [P2RY14] (relation type not given)
* p2ry12/110163701 [P2RY13]/110153811 [P2RY14] -> gnai1 group
* ATP is linked to p2rx2 group (p2rx2, p2rx1, p2rx3a, p2rx4b, p2rx5, 110167604 [P2RX3]) (relation type not given)
* ATP is linked to 110171205 [ADORA1] (relation type not given)
* 110171205 [ADORA1] -> gnas/110170217 [GNAS]
* Adenosine is linked to adora2aa/adora2ab/adora2b (relation type not given)
* adora2aa/adora2ab/adora2b -> gnai1 group
* Sodium cation/Calcium cation is linked to p2rx2 group (relation type not given)
* ache/110164437 [ACHE] is linked to chata/110166454 [CHAT] via Choline
* Sodium cation/Calcium cation is linked to chrna3 group (relation type not given)
* 110155782 [POMC] -> mc4r
* mc4r -> gnas/110170217 [GNAS]
* ATP is linked to slc17a9b/110164734 [SLC17A9] (relation type not given)
* Dopamine is linked to drd5a/110153151 [DRD5], drd2a group (drd2a, drd2l, drd3, drd4-rs, drd4) and slc6a3 (relation type not given)
* drd2a group -> gnai1 group
* gnai1 group -| adcy5
* drd5a/110153151 [DRD5] -> gnal group (gnal, gnas, 110173238 [GNAL], 110170217 [GNAS])
* gnal group -> adcy5
* adcy5 is linked to prkacbb group via 3',5'-Cyclic AMP
* Dopamine is linked to slc18a2/110173987 [SLC18A1_2] (relation type not given)
* 110155782 [POMC] -> ogfr group (ogfr, oprd1b, oprl1, oprm1)
* ogfr group -> gnai1 group
* pdyn -> ogfr group
* pnocb -> ogfr group
* tac1 -> 110166697 [TACR1]
* 110166697 [TACR1] -> 110160176 [GNA11]/110155670 [GNAQ]
* Serotonin is linked to htr2cl1/htr2aa/110153855 [HTR2], htr4/htr6/si:dkey-247m21.3, htr1d group (htr1d, htr1fa, htr1b, htr1aa, htr5ab, 110159927 [HTR1]), 110164388 [HTR3] group (110164388 [HTR3], 110164719 [HTR3], 110168519 [HTR3], 110170857 [HTR3], 110170858 [HTR3], 110171210 [HTR3]) and slc6a4a/slc6a4b (relation type not given)
* htr1d group -> gnai1 group
* htr4/htr6/si:dkey-247m21.3 -> gnas/110170217 [GNAS]
* htr2cl1/htr2aa/110153855 [HTR2] -> 110160176 [GNA11]/110155670 [GNAQ]
* tac3a -> tacr3a/tacr3l
* tacr3a/tacr3l -> 110160176 [GNA11]/110155670 [GNAQ]
* Sodium cation is linked to 110164388 [HTR3] group (relation type not given)
* Serotonin is linked to slc18a2/110173987 [SLC18A1_2] (relation type not given)

## Genes
* chata (110159153): choline O-acetyltransferase [K00623; EC 2.3.1.6]
* 110166454: choline O-acetyltransferase-like [K00623; EC 2.3.1.6]
* 110164437: crystal protein-like [K01049; EC 3.1.1.7]
* ache (110170808): acetylcholinesterase [K01049; EC 3.1.1.7]
* prkcaa (110166265): protein kinase C alpha type [K02677; EC 2.7.11.13]
* prkcab (110167023): protein kinase C alpha type [K02677; EC 2.7.11.13]
* chrm2a (110161877): muscarinic acetylcholine receptor M2 [K04130]
* 110166866: muscarinic acetylcholine receptor M2 [K04130]
* chrm5a (110155663): muscarinic acetylcholine receptor M5-like [K04133]
* adra1ab (110155205): alpha-1A adrenergic receptor-like [K04135]
* adra1b (110157659): adrenergic receptor alpha-1B [K04136]
* 110174997: adrenergic receptor alpha-1B [K04136]
* adra1d (110165421): adrenergic receptor alpha-1D [K04137]
* 110156978: adrenergic receptor alpha-2A [K04138]
* adra2a (110166217): adrenergic receptor alpha-2A [K04138]
* adra2b (110154027): alpha-2B adrenergic receptor-like [K04139]
* adra2db (110157662): alpha-2Db adrenergic receptor-like [K04140]
* 110159476: alpha-2 adrenergic receptor-like [K04140]
* adra2c (110175748): alpha-2C adrenergic receptor-like [K04140]
* adrb1 (110154323): adrenergic receptor beta-1 [K04141]
* drd2a (110154116): dopamine receptor D2 [K04145]
* drd2l (110168223): dopamine receptor D2 [K04145]
* drd3 (110160994): dopamine receptor D3 [K04146]
* drd4-rs (110161856): dopamine receptor D4 [K04147]
* drd4 (110163789): dopamine receptor D4 [K04147]
* hrh1 (110168427): histamine receptor H1 [K04149]
* htr1d (110155640): 5-hydroxytryptamine receptor 1 [K04153]
* htr1fa (110156083): 5-hydroxytryptamine receptor 1 [K04153]
* 110159927: 5-hydroxytryptamine receptor 1 [K04153]
* htr1b (110166737): 5-hydroxytryptamine receptor 1 [K04153]
* htr1aa (110167062): 5-hydroxytryptamine receptor 1 [K04153]
* 110153855: 5-hydroxytryptamine receptor 2C-like [K04157]
* htr2cl1 (110162511): 5-hydroxytryptamine receptor 2C-like [K04157]
* htr2aa (110166436): 5-hydroxytryptamine receptor 2A [K04157]
* htr4 (110160784): 5-hydroxytryptamine receptor 4-like [K04160]
* si:dkey-247m21.3 (110166369): 5-hydroxytryptamine receptor 4-like [K04160]
* htr5ab (110169996): 5-hydroxytryptamine receptor 5 [K04161]
* htr6 (110158080): 5-hydroxytryptamine receptor 6 [K04162]
* mc4r (110164121): melanocortin 4 receptor [K04202]
* oprd1b (110171479): delta-type opioid receptor-like [K04213]
* oprm1 (110156943): mu-type opioid receptor [K04215]
* oprl1 (110163475): nociceptin receptor [K04216]
* 110166697: substance-P receptor-like [K04222]
* tacr3a (110165282): tachykinin receptor 3 [K04224]
* tacr3l (110165401): tachykinin receptor 3 [K04224]
* 110171205: adenosine receptor A1-like [K04265]
* adora2aa (110163387): adenosine receptor A2a [K04266]
* adora2ab (110174158): adenosine receptor A2a [K04266]
* adora2b (110165141): adenosine receptor A2b [K04267]
* p2ry2.1 (110174440): P2Y purinoceptor 2 [K04269]
* 110154003: P2Y purinoceptor 1 [K04270]
* p2ry1 (110163623): P2Y purinoceptor 1 [K04270]
* p2ry4 (110158974): P2Y purinoceptor 4 [K04271]
* si:dkey-6n21.13 (110170793): P2Y purinoceptor 4 [K04271]
* 110163700: P2Y purinoceptor 3-like [K04272]
* p2ry6 (110174441): P2Y purinoceptor 6 [K04272]
* p2ry12 (110163702): P2Y purinoceptor 12-like [K04298]
* 110153811: P2Y purinoceptor 14 [K04299]
* prkacbb (110157202): cAMP-dependent protein kinase catalytic subunit beta [K04345; EC 2.7.11.11]
* prkacba (110160084): cAMP-dependent protein kinase catalytic subunit beta isoform X1 [K04345; EC 2.7.11.11]
* prkacab (110166277): cAMP-dependent protein kinase catalytic subunit alpha [K04345; EC 2.7.11.11]
* 110166288: cAMP-dependent protein kinase catalytic subunit alpha-like [K04345; EC 2.7.11.11]
* gnao1a (110169647): guanine nucleotide-binding protein G(o) subunit alpha [K04534]
* gnao1b (110175486): guanine nucleotide-binding protein G(o) subunit alpha [K04534]
* gnb2 (110158650): guanine nucleotide-binding protein G(I)/G(S)/G(T) subunit beta-2 [K04537]
* gnb4 (110160091): guanine nucleotide-binding protein subunit beta-4 [K04538]
* gng3 (110165127): guanine nucleotide-binding protein G(I)/G(S)/G(O) subunit gamma-3 [K04540]
* gng4 (110157143): guanine nucleotide-binding protein G(I)/G(S)/G(O) subunit gamma-4 [K04541]
* si:dkey-204f11.64 (110162478): guanine nucleotide-binding protein G(I)/G(S)/G(O) subunit gamma-5-like [K04542]
* 110164147: guanine nucleotide-binding protein G(I)/G(S)/G(O) subunit gamma-5-like [K04542]
* gng7 (110154976): guanine nucleotide-binding protein G(I)/G(S)/G(O) subunit gamma-7 [K04543]
* gng8 (110158513): guanine nucleotide-binding protein G(I)/G(S)/G(O) subunit gamma-8 [K04544]
* gng10 (110157452): guanine nucleotide-binding protein G(I)/G(S)/G(O) subunit gamma-10 [K04545]
* si:ch211-286b5.5 (110165188): guanine nucleotide-binding protein G(I)/G(S)/G(O) subunit gamma-10 [K04545]
* gngt1 (110167934): guanine nucleotide-binding protein G(T) subunit gamma-T1 [K04548]
* gngt2b (110154151): guanine nucleotide-binding protein G(I)/G(S)/G(O) subunit gamma-T2 [K04549]
* grm1a (110155964): LOW QUALITY PROTEIN: metabotropic glutamate receptor 1 [K04603]
* grm1b (110172139): metabotropic glutamate receptor 1 [K04603]
* grm5a (110158381): metabotropic glutamate receptor 5 [K04604]
* grm5b (110174304): metabotropic glutamate receptor 5 [K04604]
* 110168421: metabotropic glutamate receptor 2-like [K04605]
* grm3 (110169199): metabotropic glutamate receptor 3 [K04606]
* 110174424: LOW QUALITY PROTEIN: metabotropic glutamate receptor 4-like [K04607]
* grm6b (110170180): metabotropic glutamate receptor 8-like [K04608]
* 110173262: metabotropic glutamate receptor 6-like [K04608]
* 110158052: metabotropic glutamate receptor 7-like [K04609]
* grm7 (110171149): metabotropic glutamate receptor 7-like [K04609]
* 110161404: metabotropic glutamate receptor 8-like [K04610]
* grm8b (110168821): metabotropic glutamate receptor 8-like [K04610]
* gabbr2 (110167536): gamma-aminobutyric acid type B receptor [K04615]
* gabbr1a (110168071): gamma-aminobutyric acid type B receptor [K04615]
* gnai1 (110161882): guanine nucleotide-binding protein G(i) subunit alpha-1 [K04630]
* gnai3 (110164838): guanine nucleotide-binding protein G(k) subunit alpha-like isoform X1 [K04630]
* 110168443: guanine nucleotide-binding protein G(i) subunit alpha-2-like [K04630]
* 110168673: guanine nucleotide-binding protein G(i) subunit alpha-2 [K04630]
* 110170217: guanine nucleotide-binding protein G(s) subunit alpha [K04632]
* gnas (110174705): guanine nucleotide-binding protein G(s) subunit alpha [K04632]
* 110173238: guanine nucleotide-binding protein G(olf) subunit alpha [K04633]
* gnal (110174910): guanine nucleotide-binding protein G(olf) subunit alpha [K04633]
* 110155670: guanine nucleotide-binding protein subunit alpha-11-like isoform X1 [K04634]
* 110160176: guanine nucleotide-binding protein subunit alpha-11 [K04635]
* chrna3 (110175229): nicotinic acetylcholine receptor alpha-3 [K04805]
* chrna4b (110157937): nicotinic acetylcholine receptor alpha-4 [K04806]
* 110155091: neuronal acetylcholine receptor subunit alpha-7-like [K04809]
* 110163151: neuronal acetylcholine receptor subunit alpha-7-like [K04809]
* chrna11 (110167491): neuronal acetylcholine receptor subunit alpha-7-like [K04809]
* chrnb4 (110175231): nicotinic acetylcholine receptor beta-4 [K04815]
* 110164388: 5-hydroxytryptamine receptor 3B-like [K04819]
* 110164719: 5-hydroxytryptamine receptor 3A-like [K04819]
* 110168519: 5-hydroxytryptamine receptor 3A-like [K04819]
* 110170857: 5-hydroxytryptamine receptor 3A-like [K04819]
* 110170858: 5-hydroxytryptamine receptor 3A-like [K04819]
* 110171210: 5-hydroxytryptamine receptor 3A-like [K04819]
* slc6a2 (110175264): solute carrier family 6 (neurotransmitter transporter, noradrenalin) member 2 [K05035]
* slc6a3 (110171536): solute carrier family 6 (neurotransmitter transporter, dopamine) member 3 [K05036]
* slc6a4a (110159424): solute carrier family 6 (neurotransmitter transporter, serotonin) member 4 [K05037]
* slc6a4b (110169862): solute carrier family 6 (neurotransmitter transporter, serotonin) member 4 [K05037]
* slc6a5 (110168999): solute carrier family 6 (neurotransmitter transporter, glycine) member 5/9 [K05038]
* slc6a9 (110170386): solute carrier family 6 (neurotransmitter transporter, glycine) member 5/9 [K05038]
* slc6a11b (110168459): solute carrier family 6 (neurotransmitter transporter, GABA) member 11 [K05044]
* 110161861: sodium- and chloride-dependent betaine transporter-like [K05046]
* slc6a11a (110168597): sodium- and chloride-dependent GABA transporter 2-like [K05046]
* 110153194: gamma-aminobutyric acid receptor subunit alpha-5-like [K05175]
* gabra6a (110162878): gamma-aminobutyric acid receptor subunit alpha-4-like [K05175]
* gabra3 (110165027): gamma-aminobutyric acid receptor subunit alpha-2-like [K05175]
* gabra1 (110172776): gamma-aminobutyric acid receptor subunit alpha-1-like [K05175]
* 110153283: gamma-aminobutyric acid receptor subunit beta-3-like [K05181]
* gabrb1 (110155230): LOW QUALITY PROTEIN: gamma-aminobutyric acid receptor subunit beta-1-like [K05181]
* gabrd (110153888): gamma-aminobutyric acid receptor subunit delta [K05184]
* 110153193: gamma-aminobutyric acid receptor subunit gamma [K05186]
* gabrg3 (110154817): gamma-aminobutyric acid receptor subunit gamma [K05186]
* gabrg1 (110155431): gamma-aminobutyric acid receptor subunit gamma [K05186]
* gabrg2 (110172778): gamma-aminobutyric acid receptor subunit gamma [K05186]
* gabrp (110162258): gamma-aminobutyric acid receptor subunit pi-like [K05189]
* 110155229: gamma-aminobutyric acid receptor subunit rho-1-like [K05190]
* gabrb4 (110165097): gamma-aminobutyric acid receptor subunit theta [K05192]
* glra1 (110156357): glycine receptor alpha-1 [K05193]
* glra3 (110167576): glycine receptor alpha-3 [K05195]
* glrbb (110153726): glycine receptor beta [K05196]
* 110157777: glycine receptor beta [K05196]
* 110156443: glutamate receptor 1 [K05197]
* gria1a (110162426): glutamate receptor 1 [K05197]
* gria2b (110153740): glutamate receptor 2 [K05198]
* 110157786: glutamate receptor 2 [K05198]
* gria3b (110163995): glutamate receptor 3 [K05199]
* 110170303: glutamate receptor 4 [K05200]
* gria4a (110174343): glutamate receptor 4 [K05200]
* 110153437: glutamate receptor, ionotropic kainate 2 [K05202]
* grik3 (110174248): glutamate receptor, ionotropic kainate 3 [K05203]
* grik4 (110154139): glutamate receptor, ionotropic kainate 4 [K05204]
* 110160830: glutamate receptor, ionotropic kainate 5 [K05205]
* grik5 (110171786): glutamate receptor, ionotropic kainate 5 [K05205]
* grin1b (110159188): glutamate receptor ionotropic, NMDA 1 [K05208]
* grin1a (110164000): glutamate receptor ionotropic, NMDA 1 [K05208]
* grin2aa (110160561): glutamate receptor ionotropic, NMDA 2A [K05209]
* grin2ba (110162372): glutamate receptor ionotropic, NMDA 2B [K05210]
* grin2bb (110172639): glutamate receptor ionotropic, NMDA 2B [K05210]
* grin2ca (110161119): glutamate receptor ionotropic, NMDA 2C [K05211]
* 110171215: glutamate receptor ionotropic, NMDA 2C [K05211]
* grin2da (110175560): glutamate receptor ionotropic, NMDA 2D-like [K05212]
* grin3a (110166374): glutamate receptor ionotropic, NMDA 3A [K05213]
* 110157540: glutamate receptor ionotropic, NMDA 3B [K05214]
* grin3bb (110172258): glutamate receptor ionotropic, NMDA 3B [K05214]
* p2rx1 (110165084): P2X purinoceptor 1 [K05215]
* p2rx2 (110156760): P2X purinoceptor 2 [K05216]
* p2rx3a (110163109): P2X purinoceptor 3-like [K05217]
* 110167604: P2X purinoceptor 3-like [K05217]
* p2rx4b (110163349): P2X purinoceptor 4 [K05218]
* p2rx5 (110165014): P2X purinoceptor 5-like [K05219]
* 110155782: pro-opiomelanocortin-like [K05228]
* tac1 (110161249): tachykinin 1 [K05239]
* tac3a (110164532): tachykinin 3 [K05240]
* slc1a1 (110170754): solute carrier family 1 (neuronal/epithelial high affinity glutamate transporter), member 1 [K05612]
* slc1a3a (110153484): solute carrier family 1 (glial high affinity glutamate transporter), member 3 [K05614]
* slc1a3 (110161922): solute carrier family 1 (glial high affinity glutamate transporter), member 3 [K05614]
* slc1a6 (110160131): solute carrier family 1 (high affinity glutamate/aspartate transporter), member 6 [K05617]
* slc1a7a (110173471): excitatory amino acid transporter 5-like [K05618]
* 110153151: dopamine receptor D5 [K05840]
* drd5a (110175070): dopamine receptor D5 [K05840]
* plcb2 (110155318): LOW QUALITY PROTEIN: 1-phosphatidylinositol 4,5-bisphosphate phosphodiesterase beta-2 [K05858; EC 3.1.4.11]
* plcb3 (110156242): 1-phosphatidylinositol 4,5-bisphosphate phosphodiesterase beta-3-like [K05858; EC 3.1.4.11]
* 110156950: 1-phosphatidylinositol 4,5-bisphosphate phosphodiesterase beta-1-like [K05858; EC 3.1.4.11]
* plcb1l (110168269): LOW QUALITY PROTEIN: 1-phosphatidylinositol 4,5-bisphosphate phosphodiesterase beta-1-like [K05858; EC 3.1.4.11]
* plcb4 (110168276): 1-phosphatidylinositol 4,5-bisphosphate phosphodiesterase beta-4 [K05858; EC 3.1.4.11]
* gnb3b (110162629): guanine nucleotide-binding protein G(I)/G(S)/G(T) subunit beta-3 [K07825]
* gnb3a (110163028): guanine nucleotide-binding protein G(I)/G(S)/G(T) subunit beta-3 [K07825]
* gng2 (110163874): guanine nucleotide-binding protein G(I)/G(S)/G(O) subunit gamma-2 [K07826]
* adcy1 (110159474): adenylate cyclase type 1 [K08041; EC 4.6.1.1]
* 110172262: adenylate cyclase type 1-like [K08041; EC 4.6.1.1]
* adcy2b (110167228): adenylate cyclase type 2-like [K08042; EC 4.6.1.1]
* adcy2a (110171614): adenylate cyclase type 2-like [K08042; EC 4.6.1.1]
* 110155386: adenylate cyclase type 3-like [K08043; EC 4.6.1.1]
* adcy3a (110159121): adenylate cyclase type 3 [K08043; EC 4.6.1.1]
* 110158296: adenylate cyclase type 4-like [K08044; EC 4.6.1.1]
* adcy5 (110156638): adenylate cyclase type 5 [K08045; EC 4.6.1.1]
* adcy6 (110164760): adenylate cyclase type 6 [K08046; EC 4.6.1.1]
* adcy6b (110164822): adenylate cyclase type 6-like [K08046; EC 4.6.1.1]
* adcy7 (110175272): adenylate cyclase type 7 isoform X1 [K08047; EC 4.6.1.1]
* si:dkey-206f10.1 (110155800): adenylate cyclase type 8-like [K08048; EC 4.6.1.1]
* adcy8 (110165875): adenylate cyclase type 8 [K08048; EC 4.6.1.1]
* 110166178: adenylate cyclase type 9-like [K08049; EC 4.6.1.1]
* adcy9 (110168281): adenylate cyclase type 9 [K08049; EC 4.6.1.1]
* slc18a2 (110171919): MFS transporter, DHA1 family, solute carrier family 18 (vesicular amine transporter), member A1/2 [K08155]
* 110173987: MFS transporter, DHA1 family, solute carrier family 18 (vesicular amine transporter), member A1/2 [K08155]
* p2ry11 (110167829): P2Y purinoceptor 11 [K08387]
* 110163701: P2Y purinoceptor 13-like [K08388]
* slc17a7a (110158226): vesicular glutamate transporter 1-like [K12302]
* 110159755: vesicular glutamate transporter 1-like [K12302]
* slc17a6b (110172959): vesicular glutamate transporter 2.1 [K12302]
* slc17a9b (110164648): MFS transporter, ACS family, solute carrier family 17 (sodium-dependent inorganic phosphate cotransporter), member 9 [K12303]
* 110164734: MFS transporter, ACS family, solute carrier family 17 (sodium-dependent inorganic phosphate cotransporter), member 9 [K12303]
* 110161857: high affinity choline transporter 1-like [K14387]
* 110166986: high-affinity choline transporter 1-like [K14387]
* 110175155: high affinity choline transporter 1-like [K14387]
* pdyn (110167704): proenkephalin B (prodynorphin) [K15840]
* pnocb (110154664): proenkephalin A [K18832]
* 110153511: protein kinase C beta type-like isoform X1 [K19662; EC 2.7.11.13]
* prkcbb (110155785): protein kinase C beta type [K19662; EC 2.7.11.13]
* prkcg (110163020): protein kinase C alpha type-like [K19663; EC 2.7.11.13]
* ogfr (110164778): opioid growth factor receptor-like protein 1 [K27951]
